One subsystem of 263819.5 (emmamglass/ProbioticsAndWomensHealth), a genome-scale metabolic model of Yersinia aleksiciae: 18 reactions and 29 genes.
The model file names no subsystems; reactions are grouped by the subsystem or pathway that their identifiers have in BiGG, VMH, KEGG or MetaCyc, so a group may be only a fragment of its pathway.
The model names genes by KEGG entries, such as ymo:HRD69_15860. These are probably homologs, not this organism's own genes.

reaction | equation | compartment | EC | gene rule | PMID
Nad(P)(+) Transhydrogenase (B-Specific) | NAD + NADPH <-> NADH + NADP | cytosol | 1.6.1.1, 1.6.1.2, 1.6.1.3 | ymo:HRD69_15860 or yak:ACZ76_09820 or ymo:HRD69_15855 | -
Rxnbwi-19.X | ATP + NAD <-> NADP + ADP + H+ | cytosol | 2.7.1.23 | yak:ACZ76_04060 | -
NAD diphosphatase | H2O + NAD -> AMP + 2 H+ + Nicotinamide ribonucleotide | cytosol | 3.6.1.22, 3.6.1.9 | yak:ACZ76_12845 or mpa:MAP_3299c or yak:ACZ76_07420 | -
Atp:Nicotinamide-Nucleotide Adenylyltransferase, Nucleus | Nicotinamide ribonucleotide + ATP <-> NAD + PPi | cytosol | 2.7.7.1, 2.7.7.18 | yak:ACZ76_14910 or gdj:Gdia_1083 or yak:ACZ76_12065 | -
Nicotinamide ribonucleotide phosphohydrolase | H2O + Nicotinamide ribonucleotide <-> N-Ribosylnicotinamide + Phosphate | cytosol | 3.1.3.5 | yak:ACZ76_12990 or yak:ACZ76_08080 or yak:ACZ76_14315 or bana:BARAN1_0251 or ymo:HRD69_15805 | -
N-Ribosylnicotinamide:orthophosphate ribosyltransferase | Phosphate + N-Ribosylnicotinamide <-> H+ + Nicotinamide + Ribose 1-phosphate | cytosol | 2.4.2.1 | yak:ACZ76_12040 or apv:Apar_0977 | -
Nicotinamidase | Nicotinamide + H2O <-> Niacin + NH3 | cytosol | 3.5.1.19, 3.5.1.4 | izh:FEM41_15935 or ymo:HRD69_14945 | -
Nicotinate Phosphoribosyltransferase | PPi + Nicotinate ribonucleotide <-> PRPP + Niacin | cytosol | 2.4.2.11 | yak:ACZ76_16630 or aaxa:NCTC10138_01451 | -
Nicotinate D-ribonucleoside:orthophosphate ribosyltransferase | Nicotinate D-ribonucleoside + Phosphate <-> H+ + Niacin + Ribose 1-phosphate | cytosol | 2.4.2.1 | yak:ACZ76_12040 or apv:Apar_0977 | -
N-ribosylnicotinamide ribohydrolase | H2O + N-Ribosylnicotinamide -> H+ + Nicotinamide + beta-D-Ribofuranose | cytosol | 3.2.2.-, 3.2.2.1 | sfo:Z042_13785 | -
ATP:N-ribosylnicotinamide 5'-phosphotransferase | ATP + N-Ribosylnicotinamide <-> ADP + H+ + Nicotinamide ribonucleotide | cytosol | 2.7.1.22 | yak:ACZ76_12065 | -
Nicotinamide-D-ribonucleotide amidohydrolase | H2O + Nicotinamide ribonucleotide <-> NH3 + Nicotinate ribonucleotide | cytosol | 3.5.1.42 | yak:ACZ76_13330 or sse:Ssed_4280 | -
Atp:Nicotinamide-Nucleotide Adenylyltransferase, Nucleus | ATP + Nicotinate ribonucleotide -> Deamido-NAD + PPi | cytosol | 2.7.7.1, 2.7.7.18 | yak:ACZ76_14910 or gdj:Gdia_1083 or yak:ACZ76_12065 | -
Nad(+) Synthase (Glutamine-Hydrolysing) | H2O + ATP + L-Glutamine + Deamido-NAD -> NAD + PPi + AMP + L-Glutamate + 2 H+ | cytosol | 6.3.5.1 | yak:ACZ76_03895 or lhk:LHK_01269 | -
Deamino-NAD+ nucleotidohydrolase | H2O + Deamido-NAD <-> AMP + 2 H+ + Nicotinate ribonucleotide | cytosol | 3.6.1.22, 3.6.1.9 | yak:ACZ76_12845 or mpa:MAP_3299c or yak:ACZ76_07420 | -
Nicotinate D-ribonucleotide phosphohydrolase | H2O + Nicotinate ribonucleotide -> Nicotinate D-ribonucleoside + Phosphate | cytosol | 3.1.3.5 | yak:ACZ76_12990 or yak:ACZ76_08080 or yak:ACZ76_14315 or bana:BARAN1_0251 or ymo:HRD69_15805 | -
L-Aspartate Oxidase | O2 + L-Aspartate -> H2O2 + Iminoaspartate | cytosol | 1.4.3.16 | yak:ACZ76_04030 | -
Quinolinate Synthase | Iminoaspartate + Glycerone-phosphate -> 2 H2O + Phosphate + H+ + Quinolinate | cytosol | 2.5.1.72 | saga:M5M_19155 or yak:ACZ76_15340 | -

Genes: ymo:HRD69_15860, yak:ACZ76_09820, ymo:HRD69_15855, izh:FEM41_15935, ymo:HRD69_14945, yak:ACZ76_14910, gdj:Gdia_1083, yak:ACZ76_12065, yak:ACZ76_12990, yak:ACZ76_08080, yak:ACZ76_14315, bana:BARAN1_0251, ymo:HRD69_15805, yak:ACZ76_16630, aaxa:NCTC10138_01451, yak:ACZ76_03895, lhk:LHK_01269, yak:ACZ76_12040, apv:Apar_0977, saga:M5M_19155, yak:ACZ76_15340, yak:ACZ76_04060, yak:ACZ76_12845, mpa:MAP_3299c, yak:ACZ76_07420, sfo:Z042_13785, yak:ACZ76_13330, sse:Ssed_4280, yak:ACZ76_04030

Subsystem: Nicotinate and nicotinamide metabolism